Organism: Carpinus fangiana
Source: MapMan bin assignment (PLAZA 5.0)

Subgroup 1 (2):
Cfa022867, Cfa002332

Subgroup 2 (1):
Cfa012680

MapMan bin: Protein homeostasis > ubiquitin-proteasome system > ubiquitin-fold protein deconjugation > ubiquitin deconjugation > UCH deubiquitinase activities
Identifier: 19.2.3.1.3
Parent bin: Protein homeostasis > ubiquitin-proteasome system > ubiquitin-fold protein deconjugation > ubiquitin deconjugation
Child terms with annotated genes: Protein homeostasis > ubiquitin-proteasome system > ubiquitin-fold protein deconjugation > ubiquitin deconjugation > UCH deubiquitinase activities > deubiquitinase (UCH1/2) (2); Protein homeostasis > ubiquitin-proteasome system > ubiquitin-fold protein deconjugation > ubiquitin deconjugation > UCH deubiquitinase activities > deubiquitinase (UCH3) (1)
